MapMan bin: Cell division > cell cycle organisation > cell cycle control > MuvB/DREAM regulatory complexes > component TCX5/6
Species: Arabidopsis thaliana
Database: MapMan bin assignment (MapMan store resource 532)
Identifier: 13.2.1.9.3
Parent bin: Cell division > cell cycle organisation > cell cycle control > MuvB/DREAM regulatory complexes

Genes assigned to this bin (3):
- AT5G25790 (Tesmin/TSO1-like CXC domain-containing protein)
- AT4G29000 (Tesmin/TSO1-like CXC domain-containing protein)
- AT2G20110 (Tesmin/TSO1-like CXC domain-containing protein)
